Pathway: Pinene, camphor and geraniol degradation - Ralstonia syzygii subsp. celebesensis
KEGG pathway rsg00907
Organism: Ralstonia syzygii subsp. celebesensis (Prokaryotes > Bacteria > Betaproteobacteria > Ralstonia)
The steps and any description are KEGG's general ones. This genome's genes are matched to them by orthology.
Only part of this genome's gene assignments is listed here.
Class: Metabolism > Metabolism of terpenoids and polyketides

## Reactions
  3-Hydroxy-3-(4-methylpent-3-en-1-yl)glutaryl-CoA => 7-Methyl-3-oxo-6-octenoyl-CoA. 3-Hydroxy-3-(4-methylpent-3-en-1-yl)glutaryl-CoA <=> 7-Methyl-3-oxo-6-octenoyl-CoA + Acetate (R08090, EC 4.1.3.4). Catalysed by hydroxymethylglutaryl-CoA lyase: JK151_04070.
  7-Methyl-3-oxo-6-octenoyl-CoA => 5-Methylhex-4-enoyl-CoA. 7-Methyl-3-oxo-6-octenoyl-CoA + CoA <=> 5-Methylhex-4-enoyl-CoA + Acetyl-CoA (R08091, EC 2.3.1.16). Catalysed by acetyl-CoA acyltransferase: JK151_00485.
  (2E)-5-Methylhexa-2,4-dienoyl-CoA => 3-Hydroxy-5-methylhex-4-enoyl-CoA. (2E)-5-Methylhexa-2,4-dienoyl-CoA + H2O <=> 3-Hydroxy-5-methylhex-4-enoyl-CoA (R08093, EC 4.2.1.17). Catalysed by enoyl-CoA hydratase: JK151_15360.
  5-Methyl-3-oxo-4-hexenoyl-CoA => 3-Methylcrotonyl-CoA. 5-Methyl-3-oxo-4-hexenoyl-CoA + CoA <=> 3-Methylcrotonyl-CoA + Acetyl-CoA (R08095, EC 2.3.1.16). Catalysed by acetyl-CoA acyltransferase: JK151_00485.
  cis-2-Methyl-5-isopropylhexa-2,5-dienoyl-CoA => 3-Hydroxy-2,6-dimethyl-5-methylene-heptanoyl-CoA. cis-2-Methyl-5-isopropylhexa-2,5-dienoyl-CoA + H2O <=> 3-Hydroxy-2,6-dimethyl-5-methylene-heptanoyl-CoA (R06411, EC 4.2.1.17). Catalysed by enoyl-CoA hydratase: JK151_15360.
  trans-2-Methyl-5-isopropylhexa-2,5-dienoyl-CoA => 3-Hydroxy-2,6-dimethyl-5-methylene-heptanoyl-CoA. trans-2-Methyl-5-isopropylhexa-2,5-dienoyl-CoA + H2O <=> 3-Hydroxy-2,6-dimethyl-5-methylene-heptanoyl-CoA (R06412, EC 4.2.1.17). Catalysed by enoyl-CoA hydratase: JK151_15360.
